# BMP6
Organism: Homo sapiens
Modification: phosphorylation
Evidence: text mining, prediction, high-throughput screens or automatic expansion of pathway diagrams; not curated as such by hand; the effect may be indirect
Protein name: Bone morphogenetic protein 6

Proteins and sites reported downstream:
1. CDH5: Tyr685 [REACH, Sparser; PMID 26598555]